UMP biosynthesis I

Organism: Prunus avium
Source: SweetcherryCyc enzyme list, placed on PMN pathways by enzyme name (computationally predicted pathway/genome database)

Identifier: PWY-5686
Synonyms: uridine-5'-phosphate biosynthesis I; de novo biosynthesis of uridine-5'-phosphate I; de novo biosynthesis of uridine-5'-monophosphate I
Pathway class: UMP Biosynthesis
Part of: superpathway of pyrimidine deoxyribonucleotides de novo biosynthesis; superpathway of pyrimidine ribonucleotides de novo biosynthesis
Linked pathways: UMP -> UTP and CTP de novo biosynthesis; L-aspartate -> L-aspartate biosynthesis; L-glutamine -> L-glutamine biosynthesis I
Evidence in the reference record: experimental

Summary (from the reference record of this pathway):
General background: Besides purines (see superpathway of purine nucleotides de novo biosynthesis I) pyrimidines represent the other class of nucleotides found in all living organisms. Pyrimidines belong to the most important cellular components involved in growth, development and reproduction of plants as well as a large number of essential metabolic progressions such as interconversions from sugar to polysaccharides to glycoproteins and phospholipids [PMID 12369616] [PMID 14977572] [PMID 16024685] [PMID 16669783]. The de novo biosynthesis of pyrimidine nucleotide (this pathway) appears to be one of the most ancient biochemical pathways as it is evolutionary conserved in all species. Although the enzymatic steps in this pathway are conserved throughout all living beings some differences in the enzymes are perceptible between plants and other organisms. While in plants the first three steps are catalyzed by three different proteins such as in bacteria mammals proceed via one multifunctional protein, i.e. CAD (Carbamoylphosphate/synthase-Aspartate/transcarbamoylase-Dihydroorotase) [PMID 8619816]. But then, the last two steps of the pathway are carried out by a bi-functional enzyme in plants and mammals (UMP synthetase) [PMID 2876681] [PMID 9490773] whereas bacteria express two separate proteins for that purpose. Insofar, the plant pathway in terms of enzymes resembles a chimera between prokaryotes and other eukaryotic organisms. All the enzymatic steps but one takes place in the chloroplast [PMID 16664505]. The one exception is the reaction catalyzed by dihydroorotate dehydrogenase, forming orotate (OA) from dihydroorotate (DHO) that has been found to occur in the mitochondria. Therefore the de novo pyrimidine biosynthesis pathway is distributed between two different subcellular locations implying the involvement of transporters. These transporters have to organize the transport of DHO into and OR out of the mitochondria to provide the UMP synthase with the substrate for the final reaction that forms UMP. So far, none of those transporters have been identified yet but recent research concerning a large family of nucleoside transporters in Arabidopsis thaliana indicate that some of them may be functional complementary to transporters involved in yeast pyrimidine metabolism such as the yeast uracil permease [PMID 12810710]. About the pathway: The de novo pyrimidine nucleotide biosynthetic pathway comprises of six enzymatic steps converting carbamoyl phosphate (CP), aspartate and 5-phosphoribosyl-1-pyrophosphate (PRPP) to the first pyrimidin, i.e. uridine-5'-monophosphate (UMP). The first enzyme, carbamoylphosphate synthase (CPSase) forms carbamoyl-phosphate which is not only an intermediate of pyrimidine synthesis but also a precursor for arginine biosynthesis I (via L-ornithine). The CPAse in plants consists of two subunits which are encoded by different genes. The small subunit (CarA - At3g27740) of CPAse exhibits glutamine amidotransferase activity (EC 6.3.5.5) whereas the large subunit (CarB - At1g29900) catalyzes the CPAse reaction (see ammonium + CO2 + 2 ATP + H2O → carbamoyl-phosphate + 2 ADP + phosphate + 3 H+) and is discussed as having regulatory properties. However, the enzyme has not yet been isolated and functionally characterized in Arabidosis. The next step catalyzed by aspartate transcarbamoylase (ATCase) condensates CP with aspartate and forms carbamoylaspartate (CA) [PMID 8041358] which is cyclizised in the following reaction top form the pyrimidine ring in dihydroorotate. The cDNA of Arabidopsis thaliana encoding for the corresponding enzyme, i.e. dihydroorotase has been isolated but remains to be characterized. The dihydroorotic dehydrogenase, the enzyme oxidizing dihydroorotate to yield orotate has been identified in Arabidopsis by functional complementation of auxotrophic yeast mutants [PMID 1303803] and its purified form shown to be structurally and biochemically different from the corresponding animal enzyme [PMID 12372626]. The final two steps, the condensation of orotate with PRPP forming orotidine 5'-monophosphate (OMP) followed by the decarboylation or OMP to finally form UMP is carried out by the bi-functional UMP synthase. The gene encoding this enzyme merges orotate phosphoribosyltransferase activity (5'-domain) and orotidylate decarboxylase acitivity (3'-domain) which has been shown by functional complementation in yeast mutants deficient in either one of those activities [PMID 8041358]. This step is considered as the rate-limiting step of the overall de novo biosynthesis of pyrimidine nucleotides [PMID 9490773].

Steps:
1. 2 ATP + L-glutamine + hydrogen carbonate + H2O => L-glutamate + carbamoyl phosphate + 2 ADP + phosphate + 2 H+ (EC 6.3.5.5; CARBPSYN-RXN)
   enzyme: carbamoyl phosphate synthetase, encoded by PAV_SC0001815.1_G080.1.MK, PAV_SC0002024.1_G090.1.MK, PAV_SC0002246.1_G070.1.MK, PAV_SC0002247.1_G020.1.BR
2. L-aspartate + carbamoyl phosphate => H+ + N-carbamoyl-L-aspartate + phosphate (EC 2.1.3.2; ASPCARBTRANS-RXN)
   enzyme: aspartate carbamoyltransferase, encoded by PAV_SC0000326.1_G070.1.MK
3. H+ + N-carbamoyl-L-aspartate => (S)-dihydroorotate + H2O (EC 3.5.2.3; DIHYDROOROT-RXN)
   enzyme: dihydroorotase, encoded by PAV_SC0001313.1_G440.1.MK
4. an electron-transfer quinone + (S)-dihydroorotate [in] => an electron-transfer quinol + orotate [in] (EC 1.3.5.2; DIHYDROOROTATE-DEHYDROGENASE-RXN; location: inner membrane (sensu Gram-negative Bacteria))
   enzyme: dihydroorotate dehydrogenase, encoded by PAV_SC0000659.1_G210.1.MK, PAV_SC0000037.1_G390.1.MK
5. 5-phospho-α-D-ribose 1-diphosphate + orotate => orotidine 5'-phosphate + diphosphate (EC 2.4.2.10; OROPRIBTRANS-RXN)
   enzyme: orotate phosphoribosyltransferase, encoded by PAV_SC0002474.1_G110.1.MK
6. orotidine 5'-phosphate + H+ => UMP + CO2 (EC 4.1.1.23; OROTPDECARB-RXN)
   enzyme: orotidine-5'-phosphate decarboxylase, encoded by PAV_SC0002474.1_G110.1.MK

Genes (9): CARB, PAV_SC0002024.1_G090.1.MK, PAV_SC0002246.1_G070.1.MK, PAV_SC0002247.1_G020.1.BR, PYRB, PYR4, PAV_SC0000659.1_G210.1.MK, PAV_SC0000037.1_G390.1.MK, PAV_SC0002474.1_G110.1.MK
